Organism: Zoysia japonica ssp. nagirizaki
Source: MapMan bin assignment (PLAZA 5.0)

Genes assigned to this bin (2):
- Zjn_sc00059.1.g00020.1.sm.mkhc
- Zjn_sc00053.1.g02100.1.am.mkhc

MapMan bin: Chromatin organisation > nucleosome remodeling > SWI/SNF chromatin remodeling complexes > plant-specific components > component G2481-1
Identifier: 12.4.1.3.2
Parent bin: Chromatin organisation > nucleosome remodeling > SWI/SNF chromatin remodeling complexes > plant-specific components
